FMN biosynthesis in Cecembia lonarensis LW9

Class: Cofactor biosynthesis. Proteins placed by automatic annotation (unreviewed entries).

Sub-pathway: FMN from riboflavin (ATP route)
Step 1 of 1: riboflavin kinase (EC 2.7.1.26); FAD synthase (EC 2.7.7.2). Genes: ribF (B879_00685, K1L2V8)
  riboflavin + ATP = FMN + ADP + H(+) [RHEA:14357]
  FMN + ATP + H(+) = FAD + diphosphate [RHEA:17237]
